16bestgem Pythium ultimum: L-tyrosine biosynthesis II
Organism: Globisporangium ultimum
4 reactions and 3 genes.

reaction | equation | compartment | EC | gene rule | PMID
CHORISMATEMUT-RXN: Chorismate pyruvatemutase | chorismate ⇌ prephenate | cytosol | - | PYU1_T013691 | -
PREPHENATE-ASP-TRANSAMINE-RXN: L-Aspartate:2-oxoglutarate aminotransferase | L-arogenate + oxaloacetate ⇌ prephenate + L-aspartate | cytosol | - | PYU1_T013734 | -
PREPHENATE-TRANSAMINE-RXN: L-arogenate:2-oxoglutarate aminotransferase | L-arogenate + 2-oxoglutarate ⇌ prephenate + L-glutamate | cytosol | - | PYU1_T013734 | -
RXN-5682: L-arogenate:NAD+ oxidoreductase | L-arogenate + NADP+ → L-tyrosine + CO2 + NADPH | cytosol | - | (PYU1_T013734) or (PYU1_T006710) | -